Organism: Salvia miltiorrhiza Bunge
Source: RedsageCyc enzyme list, placed on PMN pathways by enzyme name (computationally predicted pathway/genome database)

Reactions in order:
1. S-adenosyl-L-methionine + orcinol => H+ + 3-methoxy 5 hydroxytoluene + S-adenosyl-L-homocysteine (EC 2.1.1.6)
   enzyme: orcinol O-methyltransferase, encoded by SMIL_00024617, SMIL_00025688, SMIL_00025689, SMIL_00006339
2. S-adenosyl-L-methionine + 3-methoxy 5 hydroxytoluene => H+ + 3,5-dimethoxytoluene + S-adenosyl-L-homocysteine (EC 2.1.1.-)
   enzyme: 3-methoxy-5-hydroxytoluene O-methyltransferase, encoded by SMIL_00024617, SMIL_00025688, SMIL_00025689, SMIL_00006339

Genes (4): SMIL_00024617, SMIL_00025688, SMIL_00025689, SMIL_00006339

Pathway name: 3,5-dimethoxytoluene biosynthesis

Identifier: PWY-7076
Synonyms: DMT biosynthesis
Pathway class: Aromatic Compound Biosynthesis; Aroma Compound Biosynthesis
Expected taxonomic range: Spermatophyta
Expected taxonomic range: Spermatophyta
References: PMID 12123815, 16233496, 12177504, 16361520, 18413608

Summary (from the reference record of this pathway):
Research in floral scent has been intensified over the last few decades indicating its importance for biological (pollination, defense), economical (perfume) and breeding (ornamental plants) purposes. Currently, 1719 volatile compounds involved in emitting floral scent comprising 991 species from 90 families and 38 orders have been listed. Amongst them roses with more than 25.000 cultivars make up an important part and research on scent, color and durability has shed some light on the biosynthesis of the main scents found in roses [PMID 12123815] [PMID 16233496] [PMID 12177504]. Modern roses have been derived from European and Chinese roses, all of them being different in the chemical compounds they emit as scent. Chinese roses produce aromatic compounds such as 3,5-dimethoxytoluene (DMT) (this pathway) and 1,3,5-trimethoxybenzene (TMB) (see 1,3,5-trimethoxybenzene biosynthesis) whereas European roses predominantly emit 2-phenylethanol (see phenylethanol biosynthesis) and monoterpenes. In modern roses as a result of a long and intensive history of breeding, both 1,3,5-trimethoxybenzene and 3,5-dimethoxytoluene occur emanating the typical "tea aroma' scent [PMID 16361520] [PMID 18413608]. A number of O-methyltransferases have been identified which catalyze in vitro the two steps of the DMT pathway. It has been demonstrated that in dependence of the availability of substrates the orcinol O-methyltransferases (OOMT's) carry out steps in both DMT- and 1,3,5-trimethoxybenzene biosynthesis which underlines their enzymatic multifunctionality. Based upon the different catalytic properties of OOMT1 and OOMT2 from Rose x hybrid [PMID 12177504] the sequential methylation of orcinol to 3,5-dimethoxytoluene could be demonstrated. Interestingly, only a single amino acid polymorphism in the phenolic substrate binding site seems to be responsible for the different catalytic efficiency of OMT1 and OMT2 towards their preferred substrates [PMID 18413608]. Other orcinol O-methyltransferases were involved in the formation of 3-methoxy-5-hydroxytoluene (this pathway) as well as in the formation of 3,5-dimethoxyphenol (see 1,3,5-trimethoxybenzene biosynthesis) [PMID 12123815] indicating their possible involvement in both pathways.
